Organism: Brachypodium stacei
Source: PlantRegMap
Method: promoter scan with the factor's binding motif, no further support

Genes with the motif in their promoter (579):
Brast08G122800, Brast08G001900, Brast10G041400, Brast04G249900, Brast04G195500, Brast03G081700, Brast09G104700, Brast07G037900, Brast03G195600, Brast03G125300, Brast08G014100, Brast02G375200, Brast04G197300, Brast01G331300, Brast07G115700, Brast06G120000, Brast08G163800, Brast08G201700, Brast06G046500, Brast01G400800, Brast01G365100, Brast08G208000, Brast06G053500, Brast05G106200, Brast03G171900,
Brast10G178300, Brast09G044100, Brast02G264100, Brast01G329300, Brast06G118400, Brast07G246600, Brast04G077000, Brast01G042500, Brast01G332200, Brast01G031600, Brast02G038700, Brast01G098600, Brast10G198100, Brast07G171500, Brast03G066400, Brast07G171400, Brast08G158800, Brast03G177300, Brast02G359800, Brast01G254300, Brast06G195600, Brast10G085400, Brast06G134000, Brast09G145000, Brast04G020000,
Brast01G355400, Brast08G172600, Brast01G010500, Brast09G204800, Brast10G011300, Brast04G093700, Brast01G384000, Brast03G286800, Brast03G312600, Brast03G072700, Brast04G031200, Brast08G068000, Brast03G244500, Brast10G078500, Brast10G164300, Brast09G208700, Brast05G161600, Brast10G015600, Brast02G264200, Brast07G066000, Brast01G217300, Brast01G180500, Brast04G203800, Brast08G121600, Brast05G299600,
Brast02G320200, Brast02G014700, Brast05G101100, Brast01G176600, Brast01G386900, Brast05G272600, Brast02G356900, Brast01G309300, Brast05G209700, Brast02G217100, Brast06G103400, Brast03G091700, Brast01G130700, Brast07G056700, Brast10G055200, Brast01G201600, Brast10G059300, Brast04G212300, Brast03G153300, Brast10G056400, Brast06G097200, Brast10G105800, Brast10G116500, Brast07G235500, Brast01G410800,
Brast01G011800, Brast07G098500, Brast04G041200, Brast03G199100, Brast09G206700, Brast10G195800, Brast10G096600, Brast10G008200, Brast05G011800, Brast05G051400, Brast01G044300, Brast01G303500, Brast03G066300, Brast03G221400, Brast01G268300, Brast06G158900, Brast08G224500, Brast02G241700, Brast10G171600, Brast10G003900, Brast01G355700, Brast07G065300, Brast08G150500, Brast05G249700, Brast10G028900,
Brast07G206600, Brast09G260800, Brast09G188700, Brast10G124200, Brast05G171700, Brast03G233100, Brast01G254800, Brast04G281000, Brast01G175000, Brast05G215500, Brast01G386200, Brast08G246400, Brast06G218300, Brast02G306100, Brast01G190300, Brast03G167300, Brast02G200600, Brast06G225000, Brast02G375300, Brast06G234200, Brast07G038100, Brast04G163300, Brast09G207400, Brast10G100300, Brast10G007100,
Brast06G145000, Brast06G116600, Brast10G008600, Brast01G382400, Brast04G124600, Brast04G073700, Brast01G392000, Brast07G059100, Brast05G193000, Brast06G056200, Brast05G278100, Brast01G262100, Brast02G058900, Brast07G209500, Brast06G168400, Brast03G280400, Brast06G193500, Brast05G120200, Brast08G027100, Brast03G044400, Brast05G139400, Brast08G234600, Brast01G184900, Brast05G051800, Brast02G344000,
Brast04G053700, Brast01G337600, Brast05G061600, Brast03G023500, Brast01G258200, Brast03G202800, Brast06G245800, Brast05G009500, Brast05G236400, Brast03G155400, Brast10G003500, Brast08G049800, Brast04G123900, Brast01G032900, Brast03G292000, Brast10G097300, Brast02G300700, Brast04G238700, Brast04G246500, Brast02G208500, Brast10G004400, Brast02G269200, Brast09G053000, Brast08G064700, Brast10G161100,
Brast10G063800, Brast03G019400, Brast05G262300, Brast06G039700, Brast03G265700, Brast01G371400, Brast02G373100, Brast03G064200, Brast04G113200, Brast01G129400, Brast02G348500, Brast10G016300, Brast07G193100, Brast03G108900, Brast07G242000, Brast01G315900, Brast05G239800, Brast08G224300, Brast02G016700, Brast10G189300, Brast10G111900, Brast03G272000, Brast07G129000, Brast06G196900, Brast04G020500,
Brast09G236300, Brast06G059400, Brast09G214000, Brast06G104100, Brast03G305900, Brast09G251400, Brast07G102900, Brast03G144500, Brast01G094900, Brast02G061700, Brast04G284000, Brast01G224800, Brast06G141100, Brast02G359900, Brast08G211600, Brast03G198800, Brast08G180400, Brast03G054900, Brast07G158500, Brast04G058000, Brast04G234200, Brast10G168700, Brast08G003900, Brast03G207600, Brast04G154300,
Brast05G121200, Brast07G108600, Brast05G023200, Brast03G200100, Brast03G312700, Brast09G061500, Brast04G091100, Brast02G196600, Brast07G192400, Brast05G289100, Brast10G106600, Brast07G146100, Brast08G139100, Brast09G257500, Brast08G142200, Brast04G168900, Brast06G188300, Brast07G148500, Brast01G274200, Brast09G267100, Brast03G170400, Brast03G189100, Brast01G280200, Brast03G111800, Brast03G035100,
Brast07G216000, Brast08G228400, Brast08G001200, Brast07G004600, Brast02G038000, Brast02G222000, Brast03G165800, Brast03G097900, Brast05G227700, Brast10G078200, Brast03G238000, Brast03G186900, Brast01G134400, Brast05G216800, Brast02G374800, Brast10G013200, Brast10G060400, Brast10G013900, Brast04G073600, Brast03G219100, Brast03G170600, Brast09G182900, Brast03G229100, Brast03G070900, Brast02G316300,
Brast03G165900, Brast08G071000, Brast02G013500, Brast07G162600, Brast03G161400, Brast03G252900, Brast03G043600, Brast03G058900, Brast05G271600, Brast02G145600, Brast04G204700, Brast05G299900, Brast02G147600, Brast06G186800, Brast01G365800, Brast01G153900, Brast07G145900, Brast07G152200, Brast03G004700, Brast02G106000, Brast07G223400, Brast06G041400, Brast09G271600, Brast09G122000, Brast02G181200,
Brast06G041600, Brast02G054700, Brast02G323800, Brast08G249100, Brast02G230800, Brast04G120300, Brast08G152400, Brast02G035900, Brast03G083900, Brast06G219200, Brast01G159700, Brast01G330200, Brast04G284600, Brast08G094800, Brast06G023500, Brast04G264200, Brast05G272700, Brast09G128700, Brast09G207800, Brast09G139800, Brast01G019200, Brast03G018800, Brast10G196100, Brast01G298400, Brast10G114600,
Brast01G019000, Brast06G141200, Brast07G244400, Brast02G358000, Brast02G388100, Brast03G294300, Brast04G178300, Brast01G305200, Brast03G227000, Brast03G163400, Brast04G306800, Brast01G129300, Brast10G011800, Brast02G176500, Brast07G200800, Brast08G207000, Brast04G160400, Brast09G198300, Brast01G393200, Brast05G269500, Brast06G016400, Brast10G095400, Brast10G181800, Brast09G233100, Brast06G084200,
Brast08G073900, Brast05G291400, Brast05G068200, Brast06G018900, Brast10G096200, Brast05G000800, Brast07G144700, Brast07G097600, Brast01G130900, Brast01G032800, Brast03G134800, Brast02G339100, Brast08G244100, Brast05G002500, Brast01G345900, Brast05G215400, Brast06G215200, Brast05G159800, Brast05G195900, Brast01G278100, Brast03G190900, Brast04G036000, Brast03G221800, Brast09G063900, Brast06G120100,
Brast06G214700, Brast03G210700, Brast01G315600, Brast08G158300, Brast02G072700, Brast02G378100, Brast03G290000, Brast05G018100, Brast08G039100, Brast09G244900, Brast01G267900, Brast01G257200, Brast10G054400, Brast03G217500, Brast06G124200, Brast10G136600, Brast07G206700, Brast02G340500, Brast06G234100, Brast06G058400, Brast08G216700, Brast02G254300, Brast07G101500, Brast09G025600, Brast01G327400,
Brast04G275100, Brast04G334600, Brast10G065300, Brast08G037400, Brast02G225900, Brast07G027800, Brast03G135800, Brast04G262300, Brast10G029200, Brast03G301300, Brast07G233700, Brast06G065800, Brast10G020500, Brast07G106300, Brast05G045200, Brast07G027300, Brast09G189300, Brast04G191900, Brast03G257300, Brast08G162800, Brast09G248500, Brast02G212200, Brast01G031700, Brast10G092100, Brast05G223800,
Brast06G189300, Brast04G083200, Brast02G003000, Brast05G237500, Brast02G248700, Brast06G140800, Brast04G170200, Brast03G217600, Brast04G323400, Brast10G175300, Brast08G173600, Brast10G132100, Brast09G210400, Brast04G085500, Brast05G115800, Brast01G214000, Brast03G225600, Brast07G244300, Brast10G019800, Brast08G238700, Brast10G063400, Brast05G279100, Brast10G009100, Brast06G204100, Brast09G123200,
Brast04G035900, Brast07G169700, Brast09G081200, Brast04G328900, Brast05G119600, Brast03G093100, Brast09G260500, Brast05G054800, Brast10G031800, Brast02G346600, Brast06G040400, Brast01G319000, Brast09G199800, Brast03G043000, Brast05G258000, Brast06G134500, Brast01G267500, Brast09G053400, Brast03G188400, Brast05G083600, Brast03G072600, Brast08G218300, Brast07G140100, Brast05G017200, Brast10G091100,
Brast08G169300, Brast02G185000, Brast01G275900, Brast04G134800, Brast07G216100, Brast09G010700, Brast01G279300, Brast09G013600, Brast09G212200, Brast06G165200, Brast03G137800, Brast10G137500, Brast02G087700, Brast03G233000, Brast06G124000, Brast01G321000, Brast05G142800, Brast03G054600, Brast07G004700, Brast05G241400, Brast06G154900, Brast07G111000, Brast08G219000, Brast04G019700, Brast09G037300,
Brast02G178500, Brast04G105200, Brast09G083600, Brast03G053900, Brast06G032900, Brast06G211700, Brast06G190100, Brast01G239500, Brast05G147200, Brast09G145400, Brast07G128800, Brast01G386300, Brast06G202200, Brast06G046400, Brast01G402600, Brast08G121800, Brast01G389000, Brast08G205800, Brast04G316000, Brast02G249900, Brast07G032800, Brast02G067200, Brast08G187700, Brast06G056600, Brast03G298700,
Brast01G024400, Brast01G348000, Brast03G191000, Brast07G134700, Brast03G160300, Brast01G304100, Brast07G077700, Brast02G019000, Brast06G105300, Brast08G211500, Brast05G083700, Brast04G084900, Brast06G190900, Brast01G271100, Brast09G262200, Brast01G092000, Brast07G135500, Brast01G141000, Brast01G325600, Brast05G147900, Brast03G091900, Brast04G042100, Brast06G014300, Brast05G050200, Brast03G187400,
Brast04G170700, Brast08G144600, Brast07G021700, Brast03G293800

Regulon: Brast08G079700 targets
